Target: Cpped1
Organism: Mus musculus (translated from human by orthology)
Identifier: Q8BFS6
Protein name: Serine/threonine-protein phosphatase CPPED1

Regulation collected from pathway and interaction resources:
1. Ar (Androgen receptor) regulates transcription of Cpped1 [HTRIdb; PMID 20610535]
2. Foxp3 (Forkhead box protein P3) regulates transcription of Cpped1 [HTRIdb; PMID 20554955]